Tricarboxylic acid cycle in Thermincola carboxydiphila JR

Class: Carbohydrate metabolism. Proteins placed by automatic annotation (unreviewed entries).

Sub-pathway: isocitrate from oxaloacetate
Step 1 of 2: citrate synthase (unknown stereospecificity) (EC 2.3.3.16); citrate (Si)-synthase (EC 2.3.3.1). Genes: TherJR_2610 (D5XBL8)
  oxaloacetate + acetyl-CoA + H2O = citrate + CoA + H(+) [RHEA:16845]

Not placed at a step:
Other members. Genes: TherJR_2355 (D5XA62)
